Cellulose degradation in Paracoccidioides brasiliensis

Class: Glycan metabolism. Proteins placed by automatic annotation (unreviewed entries).

Other members. Genes: PADG_00483 (C1G0U3), PADG_03523 (C1G8D7)
